# Valine, leucine and isoleucine biosynthesis - Anabaenopsis elenkinii
KEGG pathway aee00290
Organism: Anabaenopsis elenkinii (Prokaryotes > Bacteria > Cyanobacteriota > Anabaenopsis)
The steps and any description are KEGG's general ones. This genome's genes are matched to them by orthology.
Class: Metabolism > Amino acid metabolism

[Leucine biosynthesis, 2-oxoisovalerate => 2-oxoisocaproate (module M00432, complete in this genome)]
(1) 3-Methyl-2-oxobutanoic acid + Acetyl-CoA => alpha-Isopropylmalate. alpha-Isopropylmalate + CoA <=> Acetyl-CoA + 3-Methyl-2-oxobutanoic acid + H2O (R01213, EC 2.3.3.13). Catalysed by 2-isopropylmalate synthase: IM676_09710, cimA (IM676_18510).
(2) alpha-Isopropylmalate <=> (2R,3S)-3-Isopropylmalate. alpha-Isopropylmalate <=> 2-Isopropylmaleate + H2O (R03968, EC 4.2.1.33). Catalysed by 3-isopropylmalate/(R)-2-methylmalate dehydratase large subunit: leuC (IM676_10175); 3-isopropylmalate/(R)-2-methylmalate dehydratase small subunit: IM676_10180. Then: (2R,3S)-3-Isopropylmalate <=> 2-Isopropylmaleate + H2O (R04001, EC 4.2.1.33). Catalysed by 3-isopropylmalate/(R)-2-methylmalate dehydratase large subunit: leuC; 3-isopropylmalate/(R)-2-methylmalate dehydratase small subunit: IM676_10180.
(3) (2R,3S)-3-Isopropylmalate => 4-Methyl-2-oxopentanoate. (2R,3S)-3-Isopropylmalate + NAD+ <=> (2S)-2-Isopropyl-3-oxosuccinate + NADH + H+ (R04426, EC 1.1.1.85). Catalysed by 3-isopropylmalate dehydrogenase: leuB (IM676_09580). Then: 4-Methyl-2-oxopentanoate + CO2 <=> (2S)-2-Isopropyl-3-oxosuccinate (R01652). Non-enzymatic.

[Valine/isoleucine biosynthesis, pyruvate => valine / 2-oxobutanoate => isoleucine (module M00019, partly present)]
(1) Pyruvate => (S)-2-Acetolactate. (S)-2-Acetolactate + CO2 <=> 2 Pyruvate (R00226, EC 2.2.1.6). Catalysed by acetolactate synthase I/II/III large subunit: IM676_07660, ilvB (IM676_14920); acetolactate synthase I/III small subunit: ilvN (IM676_05425).
(2) (S)-2-Acetolactate <=> 3-Hydroxy-3-methyl-2-oxobutanoic acid (R05071, EC 1.1.1.86). Catalysed by ketol-acid reductoisomerase: ilvC (IM676_05560).
(3) 3-Hydroxy-3-methyl-2-oxobutanoic acid <=> (R)-2,3-Dihydroxy-3-methylbutanoate. (R)-2,3-Dihydroxy-3-methylbutanoate + NADP+ <=> 3-Hydroxy-3-methyl-2-oxobutanoic acid + NADPH + H+ (R04440, EC 1.1.1.86). Catalysed by ketol-acid reductoisomerase: ilvC.
- Alternative to steps 2-3: (S)-2-Acetolactate => (R)-2,3-Dihydroxy-3-methylbutanoate. (R)-2,3-Dihydroxy-3-methylbutanoate + NADP+ <=> (S)-2-Acetolactate + NADPH + H+ (R04439, EC 1.1.1.86). Catalysed by ketol-acid reductoisomerase: ilvC.
(4) (R)-2,3-Dihydroxy-3-methylbutanoate => 3-Methyl-2-oxobutanoic acid. (R)-2,3-Dihydroxy-3-methylbutanoate <=> 3-Methyl-2-oxobutanoic acid + H2O (R04441, EC 4.2.1.9). Catalysed by dihydroxy-acid dehydratase: ilvD (IM676_00475).
(5) 3-Methyl-2-oxobutanoic acid => L-Valine. Reaction R01214. No gene is listed for this step.
(6) New starting compound: 2-Oxobutanoate => (S)-2-Aceto-2-hydroxybutanoate. Pyruvate + 2-Oxobutanoate <=> (S)-2-Aceto-2-hydroxybutanoate + CO2 (R08648, EC 2.2.1.6). Catalysed by acetolactate synthase I/II/III large subunit: IM676_07660, ilvB; acetolactate synthase I/III small subunit: ilvN.
(7) (S)-2-Aceto-2-hydroxybutanoate <=> (R)-3-Hydroxy-3-methyl-2-oxopentanoate (R05069, EC 1.1.1.86). Catalysed by ketol-acid reductoisomerase: ilvC.
(8) (R)-3-Hydroxy-3-methyl-2-oxopentanoate <=> (R)-2,3-Dihydroxy-3-methylpentanoate. (R)-2,3-Dihydroxy-3-methylpentanoate + NADP+ <=> (R)-3-Hydroxy-3-methyl-2-oxopentanoate + NADPH + H+ (R05068, EC 1.1.1.86). Catalysed by ketol-acid reductoisomerase: ilvC.
(9) (R)-2,3-Dihydroxy-3-methylpentanoate => (S)-3-Methyl-2-oxopentanoic acid. (R)-2,3-Dihydroxy-3-methylpentanoate <=> (S)-3-Methyl-2-oxopentanoic acid + H2O (R05070, EC 4.2.1.9). Catalysed by dihydroxy-acid dehydratase: ilvD.
(10) (S)-3-Methyl-2-oxopentanoic acid => L-Isoleucine. Reaction R02199. No gene is listed for this step.

[Isoleucine biosynthesis, pyruvate => 2-oxobutanoate (module M00535, partly present)]
(1) Pyruvate => (R)-2-Methylmalate. Reaction R07399. No gene is listed for this step.
(2) (R)-2-Methylmalate => 2-Methylmaleate. (R)-2-Methylmalate <=> 2-Methylmaleate + H2O (R03896, EC 4.2.1.35). Catalysed by 3-isopropylmalate/(R)-2-methylmalate dehydratase large subunit: leuC; 3-isopropylmalate/(R)-2-methylmalate dehydratase small subunit: IM676_10180.
(3) 2-Methylmaleate => D-erythro-3-Methylmalate. 2-Methylmaleate + H2O <=> D-erythro-3-Methylmalate (R03898, EC 4.2.1.35). Catalysed by 3-isopropylmalate/(R)-2-methylmalate dehydratase large subunit: leuC; 3-isopropylmalate/(R)-2-methylmalate dehydratase small subunit: IM676_10180.
(4) D-erythro-3-Methylmalate => 2-Oxobutanoate. 2-Oxobutanoate + CO2 + NADH + H+ <=> D-erythro-3-Methylmalate + NAD+ (R00994, EC 1.1.1.85). Catalysed by 3-isopropylmalate dehydrogenase: leuB.

[Further reactions]
- L-Threonine => 2-Oxobutanoate. L-Threonine <=> 2-Oxobutanoate + Ammonia (R00996, EC 4.3.1.19). Catalysed by threonine dehydratase: ilvA (IM676_03650).
- 3-Methyl-2-oxobutanoic acid <=> L-Valine. L-Valine + Pyruvate <=> 3-Methyl-2-oxobutanoic acid + L-Alanine (R01215, EC 2.6.1.66). Catalysed by valine--pyruvate aminotransferase: IM676_04390.

[Modules complete in this genome]
- Leucine biosynthesis, 2-oxoisovalerate => 2-oxoisocaproate (M00432)
